gluconeogenesis III

Organism: Zea mays Oh43
Source: MaizeGDB_E2P2_Oh43 E2P2 pathway table (computationally predicted pathway/genome database)

Identifier: PWY66-399
Pathway class: Gluconeogenesis
Linked pathways: pyruvate -> L-alanine + 2-oxoglutarate <=> pyruvate + L-glutamate -> (S)-lactate + NAD+ <=> pyruvate + NADH + H+; D-glucopyranose 6-phosphate -> glycogen biosynthesis
Expected taxonomic range: Metazoa
Evidence in the reference record: experimental
References: PMID 11544610, 10448530

Summary (from the reference record of this pathway):
General Background

Blood glucose levels in mammals are maintained during fasting by utilization of liver glycogen stores. When this reserve is depleted, glucose must be generated from non-sugar carbon substrates in the process known as gluconeogenesis. Most of the reactions in the process are the exact reversal of glycolysis reactions. However, the three reactions of glycolysis catalyzed by glucokinase/hexokinase, phosphofructokinase and pyruvate kinase that occur with a free energy change are circumvented during gluconeogenesis by using different enzymes.

Gluconeogenesis in mammals is perfomed primarily in the liver and to a lesser extent in the kidney cortex and intestine. The pathway is considered to start with pyruvate. The liver utilizes mainly lactate (EC 1.1.1.27) and alanine (EC 2.6.1.2) as the pyruvate source [PMID 458501]. Glycerol can also function as a gluconeogenic precursor, entering the pathway at the level of dihydroxyacetone phosphate (EC 2.7.1.30 and EC 1.1.1.8).

Lactate is formed in skeletal muscle cells during anaerobic glycolysis [PMID 14960150]. It is converted to pyruvate by lactate dehydrogenase. The conversion of glucose to lactate and back to glucose is referred to as the Cori cycle [PMID 5355347, 10484349].

In humans, gluconeogenesis occurs during periods of fasting or rigorous exercise. As carbohydrates are limited under these circumstances, it is often associated with ketosis. Hepatic gluconeogenesis is tightly regulated by the opposing actions of insulin and glucagon [PMID 19450513].

About this Pathway

In mammals gluconeogenesis is initiated in the mitochondria with the carboxylation of pyruvate to form oxaloacetate. This reaction is catalyzed by pyruvate carboxylase and requires 1 molecule of ATP [PMID 13840551]. The enzyme is stimulated by high levels of acetyl coA produced by β oxidation of fatty acids and inhibited by high levels of ADP [PMID 9597748].

Most of the remaining steps of gluconeogenesis occur in the cytosol. Since oxaloacetate cannot leave the mitochondria, two enzymes, mitochondrial malate dehydrogenase and cytosolic malate dehydrogenase, form part of a shuttle to transport oxaloacetate from the mitochondria to the cytosol. Oxaloacetate is first reduced to malate in an NADH-dependent reaction catalyzed by mitochondrial malate dehydrogenase. Malate is transported into the cytosol and oxidized back to oxaloacetate by cytosolic malate dehydrogenase [PMID 6849808].

The cytosolic phosphoenolpyruvate decarboxylase decarboxylates and phosphorylates oxaloacetate to form phosphoenolpyruvate at the expense of 1 mole of GTP [PMID 6304730]. The next steps are akin to reverse glycolysis, with the exception of the rate limiting step of gluconeogenesis, the conversion of fructose-1,6-bisphosphate to fructose-6-phosphate, which is catalyzed by the gluconeogenic enzyme fructose-1,6-bisphosphatase [PMID 8387495].

The final step of gluconeogenesis occurs in the lumen of the endoplasmic reticulum, where glucose-6-phosphate is hydrolyzed to glucose by glucose-6-phosphatase [PMID 12093795]. Glucose transporters in the endoplasmic reticulum membrane then shuttle glucose into the cytoplasm [PMID 8211187]. Since many tissues (for example, skeletal muscle) lack glucose-6-phosphatase, in these tissues gluconeogenesis is utilized for the synthesis of glycogen rather than free glucose.

Steps:
1. pyruvate + hydrogen carbonate + ATP => H+ + oxaloacetate + ADP + phosphate (EC 6.4.1.1; PYRUVATE-CARBOXYLASE-RXN)
   no enzyme is linked to this step in the database
2. (S)-malate + NAD+ <=> oxaloacetate + NADH + H+ (EC 1.1.1.37; MALATE-DEH-RXN)
   enzyme: (S)-malate dehydrogenase (NAD(+), oxaloacetate-forming), encoded by Zm00039ab041920, Zm00039ab046560, Zm00039ab059580, Zm00039ab074940, Zm00039ab135030, Zm00039ab160130, Zm00039ab181810, Zm00039ab192450, Zm00039ab226670, Zm00039ab286720, Zm00039ab302450, Zm00039ab334950, Zm00039ab351700, Zm00039ab400060
3. oxaloacetate + GTP <=> CO2 + phosphoenolpyruvate + GDP (EC 4.1.1.32; 4.1.1.32-RXN)
   enzyme: phosphoenolpyruvate carboxykinase (GTP), encoded by Zm00039ab011470, Zm00039ab205810, Zm00039ab406470, Zm00039ab439330
4. phosphoenolpyruvate + H2O <=> 2-phospho-D-glycerate (EC 4.2.1.11; 2PGADEHYDRAT-RXN)
   enzyme: phosphopyruvate hydratase, encoded by Zm00039ab000320, Zm00039ab012210, Zm00039ab027470, Zm00039ab081230, Zm00039ab099090, Zm00039ab129020, Zm00039ab251810, Zm00039ab275060, Zm00039ab317760, Zm00039ab385780, Zm00039ab406050, Zm00039ab431050, Zm00039ab431150
5. 2-phospho-D-glycerate <=> 3-phospho-D-glycerate (EC 5.4.2.11; RXN-15513)
   enzyme: phosphoglycerate mutase (2,3-diphosphoglycerate-dependent), encoded by Zm00039ab019450, Zm00039ab089120, Zm00039ab127790, Zm00039ab172490, Zm00039ab198370
6. 3-phospho-D-glycerate + ATP <=> 3-phospho-D-glyceroyl phosphate + ADP (EC 2.7.2.3; PHOSGLYPHOS-RXN)
   enzyme: phosphoglycerate kinase, encoded by Zm00039ab047850, Zm00039ab152240, Zm00039ab237680, Zm00039ab297430, Zm00039ab360390
7. H+ + 3-phospho-D-glyceroyl phosphate + NADH <=> D-glyceraldehyde 3-phosphate + phosphate + NAD+ (EC 1.2.1.12; GAPOXNPHOSPHN-RXN)
   enzyme: glyceraldehyde-3-phosphate dehydrogenase (phosphorylating), encoded by Zm00039ab057210, Zm00039ab081340, Zm00039ab129820, Zm00039ab175310, Zm00039ab187800, Zm00039ab212060, Zm00039ab237750, Zm00039ab251650, Zm00039ab267080, Zm00039ab433520, Zm00039ab433600, Zm00039ab433700
8. D-glyceraldehyde 3-phosphate <=> glycerone phosphate (EC 5.3.1.1; TRIOSEPISOMERIZATION-RXN)
   enzyme: triose-phosphate isomerase, encoded by Zm00039ab038860, Zm00039ab104190, Zm00039ab106410, Zm00039ab125110, Zm00039ab307790, Zm00039ab326430, Zm00039ab342980, Zm00039ab353450, Zm00039ab375750
9. glycerone phosphate + D-glyceraldehyde 3-phosphate <=> β-D-fructofuranose 1,6-bisphosphate (EC 4.1.2.13; F16ALDOLASE-RXN)
   enzyme: fructose-bisphosphate aldolase, encoded by Zm00039ab010720, Zm00039ab115810, Zm00039ab127110, Zm00039ab145690, Zm00039ab205310, Zm00039ab277830, Zm00039ab341810, Zm00039ab373200, Zm00039ab394550, Zm00039ab416720
   follows step 7
10. β-D-fructofuranose 1,6-bisphosphate + H2O => β-D-fructofuranose 6-phosphate + phosphate (EC 3.1.3.11; F16BDEPHOS-RXN; location: periplasm (sensu Gram-negative Bacteria), cytosol)
   enzyme: fructose-bisphosphatase, encoded by Zm00039ab012270, Zm00039ab148170, Zm00039ab356040, Zm00039ab397730
11. β-D-fructofuranose 6-phosphate <=> α-D-glucose 6-phosphate (EC 5.3.1.9; PGLUCISOM-RXN)
   enzyme: glucose-6-phosphate isomerase, encoded by Zm00039ab059740, Zm00039ab101370, Zm00039ab322150
12. D-glucopyranose 6-phosphate + H2O => D-glucopyranose + phosphate (EC 3.1.3.58, 3.1.3.9; RXN66-526; location: periplasm (sensu Gram-negative Bacteria))
   enzyme: sugar-terminal-phosphatase, encoded by Zm00039ab066810, Zm00039ab113650

Genes (81): Zm00039ab041920, Zm00039ab046560, Zm00039ab059580, Zm00039ab074940, Zm00039ab135030, Zm00039ab160130, Zm00039ab181810, Zm00039ab192450, Zm00039ab226670, Zm00039ab286720, Zm00039ab302450, Zm00039ab334950, Zm00039ab351700, Zm00039ab400060, Zm00039ab011470, Zm00039ab205810, Zm00039ab406470, Zm00039ab439330, Zm00039ab000320, Zm00039ab012210, Zm00039ab027470, Zm00039ab081230, Zm00039ab099090, Zm00039ab129020, Zm00039ab251810, Zm00039ab275060, Zm00039ab317760, Zm00039ab385780, Zm00039ab406050, Zm00039ab431050, Zm00039ab431150, Zm00039ab019450, Zm00039ab089120, Zm00039ab127790, Zm00039ab172490, Zm00039ab198370, Zm00039ab047850, Zm00039ab152240, Zm00039ab237680, Zm00039ab297430, Zm00039ab360390, Zm00039ab057210, Zm00039ab081340, Zm00039ab129820, Zm00039ab175310, Zm00039ab187800, Zm00039ab212060, Zm00039ab237750, Zm00039ab251650, Zm00039ab267080, Zm00039ab433520, Zm00039ab433600, Zm00039ab433700, Zm00039ab038860, Zm00039ab104190, Zm00039ab106410, Zm00039ab125110, Zm00039ab307790, Zm00039ab326430, Zm00039ab342980, Zm00039ab353450, Zm00039ab375750, Zm00039ab010720, Zm00039ab115810, Zm00039ab127110, Zm00039ab145690, Zm00039ab205310, Zm00039ab277830, Zm00039ab341810, Zm00039ab373200, Zm00039ab394550, Zm00039ab416720, Zm00039ab012270, Zm00039ab148170, Zm00039ab356040, Zm00039ab397730, Zm00039ab059740, Zm00039ab101370, Zm00039ab322150, Zm00039ab066810, Zm00039ab113650
